Organism: Mycobacterium basiliense. Proteins placed by automatic annotation (unreviewed entries).

Member: 2-phospho-L-lactate transferase (EC 2.7.8.28). Genes: fbiA (MB901379_01172, A0A447GAY8)
  enolpyruvoyl-2-diphospho-5'-guanosine + 7,8-didemethyl-8-hydroxy-5-deazariboflavin = dehydro coenzyme F420-0 + GMP + H(+) [RHEA:27510]
Member: phosphoenolpyruvate guanylyltransferase (EC 2.7.7.105). Genes: cofC (MB901379_01544, A0A447GBX2)
  phosphoenolpyruvate + GTP + H(+) = enolpyruvoyl-2-diphospho-5'-guanosine + diphosphate [RHEA:30519]
Member: coenzyme F420-0:L-glutamate ligase (EC 6.3.2.31); coenzyme F420-1:gamma-L-glutamate ligase (EC 6.3.2.34); dehydro coenzyme F420 reductase (EC 1.3.8.17). Genes: fbiB (MB901379_01171, A0A3S4FP80)
  oxidized coenzyme F420-0 + GTP + L-glutamate = oxidized coenzyme F420-1 + GDP + phosphate + H(+) [RHEA:30555]
  oxidized coenzyme F420-1 + GTP + L-glutamate = oxidized coenzyme F420-2 + GDP + phosphate + H(+) [RHEA:30523]
  oxidized coenzyme F420-0 + FMN + H(+) = dehydro coenzyme F420-0 + FMNH2 [RHEA:60360]
  oxidized coenzyme F420-(gamma-L-Glu)(n) + GTP + L-glutamate = oxidized coenzyme F420-(gamma-L-Glu)(n+1) + GDP + phosphate + H(+) [RHEA:51236]

Pathway: coenzyme F420 biosynthesis (cofactor biosynthesis) in Mycobacterium basiliense.
